Protein homeostasis > autophagy > phagophore expansion > membrane shuttling > ATG9-2-18 membrane-recruiting complex > component ATG9
Saccharum spontaneum, MapMan bin assignment (PLAZA 5.0)

Identifier: 19.3.3.5.1.1
Parent bin: Protein homeostasis > autophagy > phagophore expansion > membrane shuttling > ATG9-2-18 membrane-recruiting complex

Genes assigned to this bin (8):
- Sspon.01G0006600-1A
- Sspon.01G0006600-1P
- Sspon.01G0006600-1T
- Sspon.01G0021350-2B
- Sspon.01G0021350-1A
- Sspon.01G0006600-3C
- Sspon.01G0006600-2B
- Sspon.01G0006600-2P
